Organism: Nocardia ninae NBRC 108245. Proteins placed by automatic annotation (unreviewed entries).

Member: ribonucleoside-diphosphate reductase (EC 1.17.4.1). Genes: nrdE (NN4_14180, A0A511M8H4), nrdF2 (NN4_14350, A0A511MAZ2)
  a 2'-deoxyribonucleoside 5'-diphosphate + [thioredoxin]-disulfide + H2O = a ribonucleoside 5'-diphosphate + [thioredoxin]-dithiol [RHEA:23252]

Pathway: DNA replication (genetic information processing) in Nocardia ninae NBRC 108245.
